Butanoate metabolism - Lacipirellula parvula
KEGG pathway lpav00650
Organism: Lacipirellula parvula (Prokaryotes > Bacteria > Planctomycetota > Lacipirellula)
Projected from a reference pathway through KEGG orthologs, so not all of it need apply to this organism.
Class: Metabolism > Carbohydrate metabolism

Reactions:
- 4-Aminobutanoate <=> Succinate semialdehyde. 4-Aminobutanoate + 2-Oxoglutarate <=> Succinate semialdehyde + L-Glutamate (R01648, EC 2.6.1.19). Catalysed by 4-aminobutyrate aminotransferase / (S)-3-amino-2-methylpropionate transaminase / 5-aminovalerate transaminase: PLANPX_2916.
- Succinate <=> Fumarate. Quinone + Succinate <=> Hydroquinone + Fumarate (R02164, EC 1.3.5.1). Catalysed by succinate dehydrogenase flavoprotein subunit: PLANPX_0247; succinate dehydrogenase iron-sulfur subunit: PLANPX_0244; succinate dehydrogenase cytochrome b subunit: PLANPX_0248.
- Pyruvate => (S)-2-Acetolactate. (S)-2-Acetolactate + CO2 <=> 2 Pyruvate (R00226, EC 2.2.1.6). Catalysed by acetolactate synthase I/II/III large subunit: PLANPX_0567; acetolactate synthase I/III small subunit: PLANPX_6163.
- (S)-2-Acetolactate => (R)-Acetoin. (S)-2-Acetolactate <=> (R)-Acetoin + CO2 (R02948, EC 4.1.1.5). Catalysed by acetolactate decarboxylase: PLANPX_2163.
- Pyruvate => Acetyl-CoA. 2 Reduced ferredoxin + Acetyl-CoA + CO2 + 2 H+ <=> 2 Oxidized ferredoxin + Pyruvate + CoA (R01196, EC 1.2.7.11). Catalysed by 2-oxoglutarate/2-oxoacid ferredoxin oxidoreductase subunit alpha: PLANPX_0011; 2-oxoglutarate/2-oxoacid ferredoxin oxidoreductase subunit beta: PLANPX_0010.
- Crotonoyl-CoA <=> (S)-3-Hydroxybutanoyl-CoA. (S)-3-Hydroxybutanoyl-CoA <=> Crotonoyl-CoA + H2O (R03026, EC 4.2.1.17). Catalysed by 3-hydroxyacyl-CoA dehydrogenase / enoyl-CoA hydratase / 3-hydroxybutyryl-CoA epimerase / enoyl-CoA isomerase: PLANPX_6167.
- (S)-3-Hydroxybutanoyl-CoA <=> Acetoacetyl-CoA. (S)-3-Hydroxybutanoyl-CoA + NAD+ <=> Acetoacetyl-CoA + NADH + H+ (R01975, EC 1.1.1.35). Catalysed by 3-hydroxyacyl-CoA dehydrogenase / enoyl-CoA hydratase / 3-hydroxybutyryl-CoA epimerase / enoyl-CoA isomerase: PLANPX_6167.
- (S)-3-Hydroxybutanoyl-CoA <=> Acetoacetyl-CoA. (S)-3-Hydroxybutanoyl-CoA + NADP+ <=> Acetoacetyl-CoA + NADPH + H+ (R01976, EC 1.1.1.157). Catalysed by 3-hydroxybutyryl-CoA dehydrogenase: PLANPX_2460.
- (S)-3-Hydroxybutanoyl-CoA <=> (R)-3-Hydroxybutanoyl-CoA (R03276, EC 5.1.2.3). Catalysed by 3-hydroxyacyl-CoA dehydrogenase / enoyl-CoA hydratase / 3-hydroxybutyryl-CoA epimerase / enoyl-CoA isomerase: PLANPX_6167.
